Pathway: Biotin metabolism - Nocardioides daphniae
KEGG pathway ndp00780
Organism: Nocardioides daphniae (Prokaryotes > Bacteria > Actinomycetota > Nocardioides)
Genes are placed on KEGG's reference pathway by orthology. The organism may not use every step.
Class: Metabolism > Metabolism of cofactors and vitamins

Biotin (vitamin H or vitamin B7) is the essential cofactor of biotin-dependent carboxylases, such as pyruvate carboxylase and acetyl-CoA carboxylase. Mammals cannot synthesize biotin, while in bacteria, fungi, and plants it is synthesized from pimelate thioester through different pathways. In E. coli and many organisms, pimelate thioester is derived from malonyl-ACP. The pathway starts with the methylation to malonyl-ACP methyl ester, followed by the fatty acid chain elongation cycle to form pimeloyl-ACP methyl ester, which is then demethylated to form pimeloyl-ACP. Pimeloyl-ACP is converted to biotin through the final four steps in the biotin bicyclic ring assembly, which are conserved among biotin-producing organisms. In B. subtilis, biotin is derived from pimeloyl-ACP formed by oxidative cleavage of long-chain acyl-ACPs. Some bacteria synthesize biotin from pimeloyl-CoA derived from pimelate. Biotin is covalently attached to biotin-dependent carboxylase by biotin protein ligase, also known as holocarboxylase synthase in mammals, to form an active holocarboxylase. After degradation of the biotinylated carboxylase into biocytin, it is further degraded by biotinidase to release free biotin, which is recycled in holocarboxylase synthesis. Biotin is catabolized by beta-oxidation of the valeric acid side chain or oxidation of sulfur in the heterocyclic ring.

Reactions
* Malonyl-[acp] methyl ester => 3-Ketoglutaryl-[acp] methyl ester. Malonyl-[acp] methyl ester + Malonyl-[acyl-carrier protein] <=> 3-Ketoglutaryl-[acp] methyl ester + CO2 + Acyl-carrier protein (R10115, EC 2.3.1.179). Catalysed by 3-oxoacyl-[acyl-carrier-protein] synthase II: E2C04_11370.
* 3-Ketoglutaryl-[acp] methyl ester => 3-Hydroxyglutaryl-[acp] methyl ester. 3-Ketoglutaryl-[acp] methyl ester + NADPH + H+ <=> 3-Hydroxyglutaryl-[acp] methyl ester + NADP+ (R10116, EC 1.1.1.100). Catalysed by 3-oxoacyl-[acyl-carrier protein] reductase: E2C04_04990, E2C04_07645, E2C04_08810, E2C04_11200.
* Glutaryl-[acp] methyl ester => 3-Ketopimeloyl-[acp] methyl ester. Glutaryl-[acp] methyl ester + Malonyl-[acyl-carrier protein] <=> 3-Ketopimeloyl-[acp] methyl ester + CO2 + Acyl-carrier protein (R10119, EC 2.3.1.179). Catalysed by 3-oxoacyl-[acyl-carrier-protein] synthase II: E2C04_11370.
* 3-Ketopimeloyl-[acp] methyl ester => 3-Hydroxypimeloyl-[acp] methyl ester. 3-Ketopimeloyl-[acp] methyl ester + NADPH + H+ <=> 3-Hydroxypimeloyl-[acp] methyl ester + NADP+ (R10120, EC 1.1.1.100). Catalysed by 3-oxoacyl-[acyl-carrier protein] reductase: E2C04_04990, E2C04_07645, E2C04_08810, E2C04_11200.
* Biotin => Biotinyl-5'-AMP. ATP + Biotin <=> Diphosphate + Biotinyl-5'-AMP (R01074, EC 6.3.4.15). Catalysed by BirA family transcriptional regulator, biotin operon repressor / biotin---[acetyl-CoA-carboxylase] ligase: E2C04_13015.
* Biotinyl-5'-AMP => Holo-[carboxylase]. Biotinyl-5'-AMP + Apo-[carboxylase] <=> AMP + Holo-[carboxylase] (R05145, EC 6.3.4.15). Catalysed by BirA family transcriptional regulator, biotin operon repressor / biotin---[acetyl-CoA-carboxylase] ligase: E2C04_13015.
